Phosphatidylserine biosynthesis in Equus caballus

Class: Phospholipid metabolism. Proteins placed by automatic annotation (unreviewed entries).

Member: L-serine-phosphatidylethanolamine phosphatidyltransferase (EC 2.7.8.29). Genes: PTDSS2 (F6YG08)
  a 1,2-diacyl-sn-glycero-3-phosphoethanolamine + L-serine = a 1,2-diacyl-sn-glycero-3-phospho-L-serine + ethanolamine [RHEA:27606]
  1-octadecanoyl-2-(4Z,7Z,10Z,13Z,16Z,19Z-docosahexaenoyl)-sn-glycero-3-phosphoethanolamine + L-serine = 1-octadecanoyl-2-(4Z,7Z,10Z,13Z,16Z,19Z-docosahexaenoyl)-sn-glycero-3-phosphoserine + ethanolamine [RHEA:41492]
  1-(1Z-octadecenyl)-2-(5Z,8Z,11Z,14Z- eicosatetraenoyl)-sn-glycero-3-phosphoethanolamine + L-serine = 1-(1Z-octadecenyl)-2-(5Z,8Z,11Z,14Z-eicosatetraenoyl)-sn-glycero-3-phospho-L-serine + ethanolamine [RHEA:41604]
  1-hexadecanoyl-2-(4Z,7Z,10Z,13Z,16Z,19Z-docosahexaenoyl)-sn-glycero-3-phosphoethanolamine + L-serine = 1-hexadecanoyl-2-(4Z,7Z,10Z,13Z,16Z,19Z-docosahexaenoyl)-sn-glycero-3-phosphoserine + ethanolamine [RHEA:41488]
  1-octadecanoyl-2-(9Z-octadecenoyl)-sn-glycero-3-phosphoethanolamine + L-serine = 1-octadecanoyl-2-(9Z-octadecenoyl)-sn-glycero-3-phospho-L-serine + ethanolamine [RHEA:40795]
  1-octadecanoyl-2-(5Z,8Z,11Z,14Z)-eicosatetraenoyl-sn-glycero-3-phosphoethanolamine + L-serine = 1-octadecanoyl-2-(5Z,8Z,11Z,14Z)-eicosatetraenoyl-sn-glycero-3-phosphoserine + ethanolamine [RHEA:41500]
  1-(1Z-octadecenyl)-2-(4Z,7Z,10Z,13Z,16Z,19Z-docosahexaenoyl)-sn-glycero-3-phosphoethanolamine + L-serine = 1-(1Z-octadecenyl)-2-(4Z,7Z,10Z,13Z,16Z,19Z-docosahexaenoyl)-sn-glycero-3-phospho-L-serine + ethanolamine [RHEA:41496]
  1-hexadecanoyl-2-(9Z-octadecenoyl)-sn-glycero-3-phosphoethanolamine + L-serine = 1-hexadecanoyl-2-(9Z-octadecenoyl)-sn-glycero-3-phospho-L-serine + ethanolamine [RHEA:41484]
  1-(1Z-octadecenyl)-2-(9Z-octadecenoyl)-sn-glycero-3-phosphoethanolamine + L-serine = 1-(1Z-octadecenyl)-2-(9Z-octadecenoyl)-sn-glycero-3-phospho-L-serine + ethanolamine [RHEA:41600]
Member: L-serine-phosphatidylethanolamine phosphatidyltransferase (EC 2.7.8.29). Genes: PTDSS2 (A0A3Q2IAQ2)
  a 1,2-diacyl-sn-glycero-3-phosphoethanolamine + L-serine = a 1,2-diacyl-sn-glycero-3-phospho-L-serine + ethanolamine [RHEA:27606]
  1-octadecanoyl-2-(4Z,7Z,10Z,13Z,16Z,19Z-docosahexaenoyl)-sn-glycero-3-phosphoethanolamine + L-serine = 1-octadecanoyl-2-(4Z,7Z,10Z,13Z,16Z,19Z-docosahexaenoyl)-sn-glycero-3-phosphoserine + ethanolamine [RHEA:41492]
  1-(1Z-octadecenyl)-2-(5Z,8Z,11Z,14Z- eicosatetraenoyl)-sn-glycero-3-phosphoethanolamine + L-serine = 1-(1Z-octadecenyl)-2-(5Z,8Z,11Z,14Z-eicosatetraenoyl)-sn-glycero-3-phospho-L-serine + ethanolamine [RHEA:41604]
  1-hexadecanoyl-2-(4Z,7Z,10Z,13Z,16Z,19Z-docosahexaenoyl)-sn-glycero-3-phosphoethanolamine + L-serine = 1-hexadecanoyl-2-(4Z,7Z,10Z,13Z,16Z,19Z-docosahexaenoyl)-sn-glycero-3-phosphoserine + ethanolamine [RHEA:41488]
  1-octadecanoyl-2-(9Z-octadecenoyl)-sn-glycero-3-phosphoethanolamine + L-serine = 1-octadecanoyl-2-(9Z-octadecenoyl)-sn-glycero-3-phospho-L-serine + ethanolamine [RHEA:40795]
  1-(1Z-octadecenyl)-2-(9Z-octadecenoyl)-sn-glycero-3-phosphoethanolamine + L-serine = 1-(1Z-octadecenyl)-2-(9Z-octadecenoyl)-sn-glycero-3-phospho-L-serine + ethanolamine [RHEA:41600]
  1-(1Z-octadecenyl)-2-(4Z,7Z,10Z,13Z,16Z,19Z-docosahexaenoyl)-sn-glycero-3-phosphoethanolamine + L-serine = 1-(1Z-octadecenyl)-2-(4Z,7Z,10Z,13Z,16Z,19Z-docosahexaenoyl)-sn-glycero-3-phospho-L-serine + ethanolamine [RHEA:41496]
  1-hexadecanoyl-2-(9Z-octadecenoyl)-sn-glycero-3-phosphoethanolamine + L-serine = 1-hexadecanoyl-2-(9Z-octadecenoyl)-sn-glycero-3-phospho-L-serine + ethanolamine [RHEA:41484]
  1-octadecanoyl-2-(5Z,8Z,11Z,14Z)-eicosatetraenoyl-sn-glycero-3-phosphoethanolamine + L-serine = 1-octadecanoyl-2-(5Z,8Z,11Z,14Z)-eicosatetraenoyl-sn-glycero-3-phosphoserine + ethanolamine [RHEA:41500]
Member: L-serine-phosphatidylethanolamine phosphatidyltransferase (EC 2.7.8.29). Genes: PTDSS2 (A0A3Q2HG74)
  a 1,2-diacyl-sn-glycero-3-phosphoethanolamine + L-serine = a 1,2-diacyl-sn-glycero-3-phospho-L-serine + ethanolamine [RHEA:27606]
  1-octadecanoyl-2-(5Z,8Z,11Z,14Z)-eicosatetraenoyl-sn-glycero-3-phosphoethanolamine + L-serine = 1-octadecanoyl-2-(5Z,8Z,11Z,14Z)-eicosatetraenoyl-sn-glycero-3-phosphoserine + ethanolamine [RHEA:41500]
  1-(1Z-octadecenyl)-2-(4Z,7Z,10Z,13Z,16Z,19Z-docosahexaenoyl)-sn-glycero-3-phosphoethanolamine + L-serine = 1-(1Z-octadecenyl)-2-(4Z,7Z,10Z,13Z,16Z,19Z-docosahexaenoyl)-sn-glycero-3-phospho-L-serine + ethanolamine [RHEA:41496]
  1-hexadecanoyl-2-(9Z-octadecenoyl)-sn-glycero-3-phosphoethanolamine + L-serine = 1-hexadecanoyl-2-(9Z-octadecenoyl)-sn-glycero-3-phospho-L-serine + ethanolamine [RHEA:41484]
  1-(1Z-octadecenyl)-2-(5Z,8Z,11Z,14Z- eicosatetraenoyl)-sn-glycero-3-phosphoethanolamine + L-serine = 1-(1Z-octadecenyl)-2-(5Z,8Z,11Z,14Z-eicosatetraenoyl)-sn-glycero-3-phospho-L-serine + ethanolamine [RHEA:41604]
  1-octadecanoyl-2-(4Z,7Z,10Z,13Z,16Z,19Z-docosahexaenoyl)-sn-glycero-3-phosphoethanolamine + L-serine = 1-octadecanoyl-2-(4Z,7Z,10Z,13Z,16Z,19Z-docosahexaenoyl)-sn-glycero-3-phosphoserine + ethanolamine [RHEA:41492]
  1-(1Z-octadecenyl)-2-(9Z-octadecenoyl)-sn-glycero-3-phosphoethanolamine + L-serine = 1-(1Z-octadecenyl)-2-(9Z-octadecenoyl)-sn-glycero-3-phospho-L-serine + ethanolamine [RHEA:41600]
  1-hexadecanoyl-2-(4Z,7Z,10Z,13Z,16Z,19Z-docosahexaenoyl)-sn-glycero-3-phosphoethanolamine + L-serine = 1-hexadecanoyl-2-(4Z,7Z,10Z,13Z,16Z,19Z-docosahexaenoyl)-sn-glycero-3-phosphoserine + ethanolamine [RHEA:41488]
  1-octadecanoyl-2-(9Z-octadecenoyl)-sn-glycero-3-phosphoethanolamine + L-serine = 1-octadecanoyl-2-(9Z-octadecenoyl)-sn-glycero-3-phospho-L-serine + ethanolamine [RHEA:40795]
Member: L-serine-phosphatidylethanolamine phosphatidyltransferase (EC 2.7.8.29). Genes: PTDSS1 (F6W171)
  a 1,2-diacyl-sn-glycero-3-phosphoethanolamine + L-serine = a 1,2-diacyl-sn-glycero-3-phospho-L-serine + ethanolamine [RHEA:27606]
  a 1,2-diacyl-sn-glycero-3-phosphocholine + L-serine = a 1,2-diacyl-sn-glycero-3-phospho-L-serine + choline [RHEA:45088]
